Arginine and proline metabolism in unclassified Gemmiger (metagenomic species pangenome msp_0953)
Subsystem of Gut microbiome atlas model msp_0953, a genome-scale metabolic model of unclassified Gemmiger (metagenomic species pangenome msp_0953). It holds 14 reactions.
The model file names no subsystems; reactions are grouped by the subsystem or pathway that their identifiers have in BiGG, VMH, KEGG or MetaCyc, so a group may be only a fragment of its pathway.

1. L-Arginine carboxy-lyase, EC 4.1.1.19
   L-Arginine + H+ => CO2 + Agmatine  (cytosol)

2. Agmatine amidinohydrolase, EC 3.5.3.11
   H2O + Agmatine => Urea + Putrescine  (cytosol)

3. putrescine:2-oxoglutarate aminotransferase, EC 2.6.1.29, 2.6.1.82
   2-Oxoglutarate + Putrescine <=> L-Glutamate + 4-Aminobutanal  (cytosol)

4. ATP:L-glutamate 5-phosphotransferase, EC 2.7.2.11
   ATP + L-Glutamate + H+ <=> ADP + L-Glutamyl 5-phosphate  (cytosol)

5. Acetyl-CoA:L-glutamate N-acetyltransferase, EC 2.3.1.1
   Acetyl-CoA + L-Glutamate => CoA + H+ + N-Acetyl-L-glutamate  (cytosol)

6. N2-Acetyl-L-ornithine:L-glutamate N-acetyltransferase, EC 2.3.1.35
   L-Glutamate + N-Acetylornithine <=> Ornithine + N-Acetyl-L-glutamate  (cytosol)

7. L-Ornithine carboxy-lyase, EC 4.1.1.17
   Ornithine + H+ => CO2 + Putrescine  (cytosol)

8. Carbamoyl-phosphate:L-ornithine carbamoyltransferase, EC 2.1.3.3
   Ornithine + Carbamoylphosphate => Phosphate + 2 H+ + Citrulline  (cytosol)

9. ATP:N-acetyl-L-glutamate 5-phosphotransferase, EC 2.7.2.8
   ATP + H+ + N-Acetyl-L-glutamate <=> ADP + n-acetylglutamyl-phosphate  (cytosol)

10. N-Acetyl-L-glutamate-5-semialdehyde:NADP+ 5-oxidoreductase, EC 1.2.1.38
   NADP + Phosphate + 2-Acetamido-5-oxopentanoate <=> NADPH + n-acetylglutamyl-phosphate  (cytosol)

11. N2-Acetyl-L-ornithine:2-oxoglutarate aminotransferase, EC 2.6.1.11
   2-Oxoglutarate + N-Acetylornithine <=> L-Glutamate + 2-Acetamido-5-oxopentanoate  (cytosol)

12. Creatinine amidohydrolase, EC 3.5.2.10
   H2O + Creatinine => Creatine  (cytosol)

13. L-Histidine:4-aminobutanoate ligase (AMP-forming), EC 6.3.2.11
   ATP + L-Histidine + GABA => PPi + AMP + Homocarnosine  (cytosol)

14. N-Methylimidazolidine-2,4-dione amidohydrolase (ATP-hydrolysing), EC 3.5.2.14
   2 H2O + ATP + N-Methylhydantoin => ADP + Phosphate + 2 H+ + N-Carbamoylsarcosine  (cytosol)